Pathway: Protein export - Thermococcus sibiricus
KEGG pathway tsi03060
Organism: Thermococcus sibiricus (Prokaryotes > Archaea > Methanobacteriota > Thermococcus)
Projected from a reference pathway through KEGG orthologs, so not all of it need apply to this organism.
Class: Genetic Information Processing > Folding, sorting and degradation

Genes
TSIB_0235: Arsenical pump-driving ATPase [K01551; EC 7.3.2.7, 7.3.-.-]
TSIB_1800: SecD protein-export membrane protein [K03072]
TSIB_1801: Protein-export membrane protein SecF [K03074]
TSIB_0312: Preprotein translocase, SecY subunit [K03076]
TSIB_0927: signal recognition particle subunit SRP19 [K03105]
TSIB_1424: Signal recognition 54 kDa protein [K03106; EC 3.6.5.4]
TSIB_0409: Signal recognition particle GTPase [K03110]
TSIB_0380: protein transport protein SEC61 subunit gamma and related proteins [K07342]
TSIB_1179: signal peptidase I [K13280; EC 3.4.21.89]
TSIB_1249: Signal peptidase I [K13280; EC 3.4.21.89]
TSIB_1498: Peptidase S26B, signal peptidase [K13280; EC 3.4.21.89]
